Clusters of the STRING functional association network
Organism: Giardia lamblia ATCC 50803
Each line gives the genes, then the name.

GL50803_16803, GL50803_16592, GL50803_17315, GL50803_28379, GL50803_17132, GL50803_112692, GL50803_21411, GL50803_21327, GL50803_94478, GL50803_92223, GL50803_17165, GL50803_87446, GL50803_12820, GL50803_16605, GL50803_9133, GL50803_115052, GL50803_103946, GL50803_221689, GL50803_137726, GL50803_3470, GL50803_16575, GL50803_28906, GL50803_41118, GL50803_42048 -> ABC-type transporter activity
GL50803_16803, GL50803_16592, GL50803_17315, GL50803_28379, GL50803_17132, GL50803_21327, GL50803_94478, GL50803_92223, GL50803_87446, GL50803_12820, GL50803_16605, GL50803_115052, GL50803_103946, GL50803_221689, GL50803_3470, GL50803_16575, GL50803_28906, GL50803_41118, GL50803_42048 -> ABC-type transporter activity
GL50803_16592, GL50803_17315, GL50803_28379, GL50803_17132, GL50803_92223, GL50803_87446, GL50803_12820, GL50803_115052, GL50803_221689, GL50803_3470, GL50803_16575, GL50803_41118 -> ABC-type transporter activity
GL50803_16592, GL50803_17315, GL50803_87446, GL50803_221689, GL50803_41118 -> ABC transporter type 1, transmembrane domain superfamily, and ABC transporter A
GL50803_9529, GL50803_15587, GL50803_1908, GL50803_16928, GL50803_96562, GL50803_2116 -> Protein palmitoylation, and DHHC palmitoyltransferase
GL50803_39843, GL50803_5919, GL50803_6664, GL50803_9145, GL50803_14978, GL50803_9266, GL50803_16453, GL50803_13204, GL50803_16433, GL50803_7865, GL50803_14093, GL50803_9043 -> Mixed, incl. Transition metal ion transmembrane transporter activity, and eNOS activation
GL50803_9145, GL50803_9266, GL50803_16453, GL50803_16433, GL50803_7865 -> eNOS activation, and L-asparaginase, N-terminal
GL50803_39843, GL50803_5919, GL50803_6664, GL50803_14978, GL50803_13204 -> Transition metal ion transmembrane transporter activity, and Cation efflux family
GL50803_7909, GL50803_91295, GL50803_6584, GL50803_7570, GL50803_8559, GL50803_87058, GL50803_8523, GL50803_13603, GL50803_9174, GL50803_18470, GL50803_13000, GL50803_14961, GL50803_14168, GL50803_14660, GL50803_10868, GL50803_15598, GL50803_12216, GL50803_13874, GL50803_3678, GL50803_8367, GL50803_3154, GL50803_30851, GL50803_6000, GL50803_7532, GL50803_2964, GL50803_10530 -> Oxidative phosphorylation, and Amino acid transport
GL50803_7909, GL50803_91295, GL50803_8559, GL50803_87058, GL50803_8523, GL50803_13603, GL50803_18470, GL50803_13000, GL50803_14961, GL50803_14168, GL50803_14660, GL50803_15598, GL50803_12216, GL50803_3678, GL50803_8367, GL50803_30851, GL50803_6000, GL50803_7532, GL50803_10530 -> Oxidative phosphorylation, and Amino acid transport
GL50803_8559, GL50803_87058, GL50803_13603, GL50803_18470, GL50803_13000, GL50803_14961, GL50803_14660, GL50803_15598, GL50803_12216, GL50803_3678, GL50803_8367, GL50803_30851, GL50803_7532, GL50803_10530 -> Oxidative phosphorylation
GL50803_87058, GL50803_18470, GL50803_13000, GL50803_14961, GL50803_15598, GL50803_12216, GL50803_3678, GL50803_8367, GL50803_7532 -> Proton-transporting V-type ATPase complex
GL50803_6584, GL50803_7570, GL50803_9174, GL50803_3154, GL50803_2964 -> Peptide hormone metabolism, and Nonhomologous End-Joining (NHEJ)
GL50803_95593, GL50803_17318, GL50803_17216, GL50803_16535, GL50803_14648, GL50803_10893, GL50803_115572, GL50803_137676, GL50803_13478, GL50803_87358, GL50803_10145, GL50803_15906, GL50803_16826, GL50803_114307, GL50803_11390, GL50803_15411, GL50803_5375, GL50803_5374, GL50803_7514, GL50803_14835, GL50803_11311, GL50803_16215, GL50803_14252, GL50803_4192, GL50803_27147, GL50803_16263, GL50803_7579, GL50803_6691, GL50803_13708, GL50803_101866, GL50803_7655, GL50803_5554, GL50803_137706 -> Regulation of catalytic activity, and Cargo trafficking to the periciliary membrane
GL50803_95593, GL50803_17318, GL50803_14648, GL50803_10893, GL50803_115572, GL50803_137676, GL50803_87358, GL50803_16826, GL50803_114307, GL50803_11390, GL50803_15411, GL50803_5375, GL50803_7514, GL50803_14835, GL50803_11311, GL50803_16215, GL50803_7579, GL50803_6691, GL50803_13708, GL50803_5554, GL50803_137706 -> Regulation of catalytic activity
GL50803_17318, GL50803_14648, GL50803_10893, GL50803_115572, GL50803_137676, GL50803_87358, GL50803_16826, GL50803_114307, GL50803_11390, GL50803_15411, GL50803_5375, GL50803_14835, GL50803_16215, GL50803_6691, GL50803_13708, GL50803_5554 -> Regulation of catalytic activity, and Protein targeting to vacuole
GL50803_14648, GL50803_10893, GL50803_115572, GL50803_137676, GL50803_87358, GL50803_16826, GL50803_11390, GL50803_5375, GL50803_6691, GL50803_13708, GL50803_5554 -> Mixed, incl. Protein targeting to vacuole, and Ubiquitin protein ligase activity
GL50803_14648, GL50803_10893, GL50803_137676, GL50803_87358, GL50803_6691, GL50803_13708 -> Mixed, incl. Protein targeting to vacuole, and Ubiquitin protein ligase activity
GL50803_23330, GL50803_16172, GL50803_13797, GL50803_7578, GL50803_1695 -> Mixed, incl. Actin, and Actin binding
GL50803_16535, GL50803_13478, GL50803_10145, GL50803_15906, GL50803_5374, GL50803_4192, GL50803_27147, GL50803_7655 -> Cargo trafficking to the periciliary membrane, and CAP Gly-rich domain
GL50803_137747, GL50803_14225, GL50803_15164, GL50803_2779, GL50803_9259, GL50803_8513, GL50803_113038, GL50803_14109, GL50803_6140, GL50803_114815, GL50803_6700, GL50803_95162, GL50803_100887, GL50803_13196 -> Mixed, incl. GPN-loop GTPase, and Platelet degranulation
GL50803_15164, GL50803_9259, GL50803_8513, GL50803_113038, GL50803_14109, GL50803_6700, GL50803_100887 -> Mixed, incl. GPN-loop GTPase, and Cap mRNA methylation
GL50803_137747, GL50803_14225, GL50803_114815, GL50803_95162, GL50803_13196 -> ECM proteoglycans, and Platelet degranulation
GL50803_15427, GL50803_5785, GL50803_10013, GL50803_42357, GL50803_7710, GL50803_7723, GL50803_16595, GL50803_14567, GL50803_14855, GL50803_87677, GL50803_10822, GL50803_17060, GL50803_15499, GL50803_24412, GL50803_88960, GL50803_16811, GL50803_16653, GL50803_7797, GL50803_3256, GL50803_16548, GL50803_14045, GL50803_5515, GL50803_14926, GL50803_4705, GL50803_42184, GL50803_14748, GL50803_5258, GL50803_6679, GL50803_16957, GL50803_15847, GL50803_24488, GL50803_8565 -> Mixed, incl. Phox homology, and Phosphatidylinositol binding
GL50803_5785, GL50803_10013, GL50803_42357, GL50803_7723, GL50803_16595, GL50803_14855, GL50803_87677, GL50803_10822, GL50803_17060, GL50803_16811, GL50803_16653, GL50803_3256, GL50803_16548, GL50803_14045, GL50803_42184, GL50803_16957, GL50803_15847, GL50803_24488, GL50803_8565 -> Mixed, incl. Phox homology, and Phosphatidylinositol binding
GL50803_5785, GL50803_10013, GL50803_14855, GL50803_87677, GL50803_17060, GL50803_16811 -> Mixed, incl. GPVI-mediated activation cascade, and ANK repeat
GL50803_42357, GL50803_7723, GL50803_16595, GL50803_16653, GL50803_3256, GL50803_16548, GL50803_42184, GL50803_24488 -> Phox homology, and Early endosome
GL50803_15427, GL50803_7710, GL50803_15499, GL50803_88960, GL50803_5515, GL50803_4705, GL50803_14748, GL50803_5258, GL50803_6679 -> Mostly uncharacterized, incl. Regulation of protein-containing complex assembly
GL50803_10167, GL50803_27925, GL50803_9719, GL50803_37093, GL50803_13774, GL50803_35332, GL50803_8854, GL50803_16343, GL50803_86676, GL50803_92664, GL50803_92663, GL50803_11354, GL50803_5800, GL50803_24451, GL50803_20429, GL50803_33685, GL50803_24372, GL50803_4383, GL50803_16522, GL50803_16844, GL50803_8726, GL50803_4239, GL50803_9030, GL50803_4463, GL50803_15525, GL50803_86945, GL50803_17230, GL50803_11654, GL50803_7796, GL50803_1076, GL50803_17153, GL50803_4812, GL50803_4026, GL50803_10073, GL50803_15097, GL50803_2421, GL50803_4410 -> Mixed, incl. Annexin, and SF-assemblin/beta giardin
GL50803_10167, GL50803_27925, GL50803_9719, GL50803_37093, GL50803_13774, GL50803_8854, GL50803_86676, GL50803_11354, GL50803_5800, GL50803_24451, GL50803_33685, GL50803_4383, GL50803_16522, GL50803_16844, GL50803_8726, GL50803_4239, GL50803_9030, GL50803_4463, GL50803_17230, GL50803_11654, GL50803_7796, GL50803_1076, GL50803_17153, GL50803_4812, GL50803_4026, GL50803_10073, GL50803_15097, GL50803_2421, GL50803_4410 -> Mixed, incl. Annexin, and SF-assemblin/beta giardin
GL50803_10167, GL50803_27925, GL50803_9719, GL50803_37093, GL50803_86676, GL50803_11354, GL50803_24451, GL50803_16844, GL50803_8726, GL50803_4239, GL50803_17230, GL50803_7796, GL50803_4812, GL50803_2421, GL50803_4410 -> Mixed, incl. SF-assemblin/beta giardin, and Leucine rich repeat N-terminal domain
GL50803_86676, GL50803_17230, GL50803_4812, GL50803_2421, GL50803_4410 -> SF-assemblin/beta giardin, and Leucine rich repeat N-terminal domain
GL50803_11354, GL50803_24451, GL50803_16844, GL50803_8726, GL50803_4239 -> Mixed, incl. EF-hand domain pair
GL50803_13774, GL50803_8854, GL50803_5800, GL50803_33685, GL50803_4383, GL50803_16522, GL50803_9030, GL50803_4463, GL50803_11654, GL50803_1076, GL50803_17153, GL50803_4026, GL50803_10073, GL50803_15097 -> Mixed, incl. Annexin, and Leucine Rich repeats (2 copies)
GL50803_8854, GL50803_5800, GL50803_4383, GL50803_16522, GL50803_9030 -> Mixed, incl. START domain, and Ankyrin repeat and SAM domain-containing protein 3
GL50803_16736, GL50803_15310, GL50803_101291, GL50803_6336, GL50803_103676, GL50803_114462 -> Tubulin, C-terminal, and G protein-coupled receptor activity
GL50803_11654, GL50803_1076, GL50803_17153, GL50803_4026, GL50803_10073 -> Annexin
GL50803_35332, GL50803_16343, GL50803_92664, GL50803_92663, GL50803_20429, GL50803_24372, GL50803_15525, GL50803_86945 -> Mixed, incl. Alpha/beta hydrolase family, and Bromodomain-like superfamily
GL50803_17590, GL50803_10675, GL50803_11621, GL50803_16827, GL50803_17325, GL50803_4548, GL50803_14633, GL50803_17262, GL50803_17232, GL50803_14117, GL50803_33809, GL50803_27602, GL50803_17154, GL50803_16037 -> Mixed, incl. Pumilio RNA-binding repeat, and Sas10/Utp3/C1D
GL50803_10675, GL50803_17232, GL50803_33809, GL50803_27602, GL50803_17154, GL50803_16037 -> Mixed, incl. rRNA processing, and Ribosome biogenesis in eukaryotes
